Oxidoreductases: acting on paired donors, with incorporation or reduction of molecular oxygen. The oxygen incorporated need not be derived from O2 (EC 1.14) in the metabolic network rhea_ASPNC of Aspergillus niger (strain ATCC MYA-4892 / CBS 513.88 / FGSC A1513)

- kynurenine 3-monooxygenase: NADP(+) + 3-hydroxy-L-kynurenine + H2O <=> NADPH + H(+) + L-kynurenine + O2 [generic compartment 1]. Genes: An01g08540 or An07g02080 or An07g09110. EC 1.14.13.9
- 4-hydroxybenzoate 3-monooxygenase [NAD(P)H]: 3,4-dihydroxybenzoate + NAD(+) + H2O <=> NADH + 4-hydroxybenzoate + H(+) + O2 [generic compartment 1]. Genes: An03g03330. EC 1.14.13.33
- deoxyhypusine monooxygenase: [eIF5A protein]-deoxyhypusine + AH2 + O2 <=> [eIF5A protein]-hypusine + A + H2O [generic compartment 1]. Genes: An11g09380. EC 1.14.99.29
- unspecific monooxygenase: an organic molecule + reduced [NADPH--hemoprotein reductase] + O2 <=> oxidized [NADPH--hemoprotein reductase] + an alcohol + H2O [generic compartment 1]. Genes: An06g02530. EC 1.14.14.1
- benzoate 4-monooxygenase: reduced [NADPH--hemoprotein reductase] + benzoate + O2 <=> oxidized [NADPH--hemoprotein reductase] + 4-hydroxybenzoate + H2O [generic compartment 1]. Genes: An09g03500. EC 1.14.14.92
- 4-hydroxybenzoate 3-monooxygenase [NAD(P)H]: 3,4-dihydroxybenzoate + NADP(+) + H2O <=> NADPH + 4-hydroxybenzoate + H(+) + O2 [generic compartment 1]. Genes: An03g03330. EC 1.14.13.33
